Solute transport > carrier-mediated transport > potassium/sodium cation transporter (HKT)
Asparagus officinalis, MapMan bin assignment (PLAZA 5.0)

Identifier: 24.2.19
Parent bin: Solute transport > carrier-mediated transport

Genes assigned to this bin (3):
- evm.TU.AsparagusV1_05.3555.V1.1
- evm.TU.AsparagusV1_05.3559.V1.1
- evm.TU.AsparagusV1_05.3553.V1.1
